1776385.3 (emmamglass/ProbioticsAndWomensHealth): Inositol phosphate metabolism
Organism: Clostridium massiliodielmoense
5 reactions and 7 genes.
The model file names no subsystems; reactions are grouped by the subsystem or pathway that their identifiers have in BiGG, VMH, KEGG or MetaCyc, so a group may be only a fragment of its pathway.
Identifiers like cbn:CbC4_1946 are KEGG genes, often of other species, which seem to stand in for this genome's matching genes.

1. D-Chiro-Inositol:Nad+ Oxidoreductase, EC 1.1.1.18, 1.1.1.369
   (+)-chiro-inositol + NAD <-> (2R,3R,4S,5S,6R)-2,3,4,5,6-pentahydroxycyclohexanone + NADH + H+  (cytosol)
   Genes: cbn:CbC4_1946 or arf:AR1Y2_2785 or cbn:CbC4_1948

2. 2,4,6/3,5-Pentahydroxycyclohexanone hydro-lyase, EC 4.2.1.44
   2-Inosose -> DKDI + H2O  (cytosol)
   Genes: cbn:CbC4_1947

3. 5-Deoxy-Glucuranate Isomerase, EC 5.3.1.-
   5-Deoxy glucuronic acid <-> DKH  (cytosol)
   Genes: cbn:CbC4_1950

4. 3D-(3,5/4)-Trihydroxycyclohexane-1,2-Dione Acylhydrolase (Decyclizing), EC 3.7.1.-, 3.7.1.22
   H+ + 5-Deoxy glucuronic acid -> H2O + DKDI  (cytosol)
   Genes: cbn:CbC4_1949

5. ATP:5-dehydro-2-deoxy-D-gluconate 6-phosphotransferase, EC 2.7.1.92
   5-Dehydro-2-deoxy-D-gluconate + ATP <-> DKHP + ADP + H+  (cytosol)
   Genes: cbn:CbC4_1951